One subsystem of Lelliottia_amnigena_S18_bc18__testmultiplegenomes_RAST_fbamodel_SEED_model (TheMEMOLab/SalmonMicrobialGenomeAtlas_SMGA), a genome-scale metabolic model of Lelliottia amnigena: 11 reactions and 20 genes.
The model file names no subsystems; reactions are grouped by the subsystem or pathway that their identifiers have in BiGG, VMH, KEGG or MetaCyc, so a group may be only a fragment of its pathway.

1. (S)-malate:NAD+ oxidoreductase, EC 1.1.1.299, 1.1.1.37
   NAD + L-Malate ⇌ NADH + Oxaloacetate + H+  (cytosol_0)
   Genes: Lelliottia_amnigena_S18_bc18__testmultiplegenomes.RAST.CDS.2272

2. acetyl CoA oxaloacetate C acetyltransferase thioester hydrolysing, EC 2.3.3.1, 2.3.3.16, 2.3.3.3
   H2O + Acetyl-CoA + Oxaloacetate → CoA + H+ + Citrate  (cytosol_0)
   Genes: Lelliottia_amnigena_S18_bc18__testmultiplegenomes.RAST.CDS.4190 or Lelliottia_amnigena_S18_bc18__testmultiplegenomes.RAST.CDS.4189 or Lelliottia_amnigena_S18_bc18__testmultiplegenomes.RAST.CDS.4191

3. citrate hydro lyase cis aconitate forming, EC 4.2.1.3, 4.2.1.4
   Citrate ⇌ H2O + cis-Aconitate  (cytosol_0)
   Genes: (Lelliottia_amnigena_S18_bc18__testmultiplegenomes.RAST.CDS.336 or Lelliottia_amnigena_S18_bc18__testmultiplegenomes.RAST.CDS.339 or Lelliottia_amnigena_S18_bc18__testmultiplegenomes.RAST.CDS.337 or Lelliottia_amnigena_S18_bc18__testmultiplegenomes.RAST.CDS.338) or Lelliottia_amnigena_S18_bc18__testmultiplegenomes.RAST.CDS.3643

4. isocitrate hydro lyase cis aconitate forming, EC 4.2.1.3
   Isocitrate ⇌ H2O + cis-Aconitate  (cytosol_0)
   Genes: (Lelliottia_amnigena_S18_bc18__testmultiplegenomes.RAST.CDS.338 or Lelliottia_amnigena_S18_bc18__testmultiplegenomes.RAST.CDS.339 or Lelliottia_amnigena_S18_bc18__testmultiplegenomes.RAST.CDS.336 or Lelliottia_amnigena_S18_bc18__testmultiplegenomes.RAST.CDS.337) or Lelliottia_amnigena_S18_bc18__testmultiplegenomes.RAST.CDS.3643

5. Succinate:CoA ligase (ADP-forming), EC 6.2.1.5
   ATP + CoA + Succinate ⇌ ADP + Phosphate + Succinyl-CoA  (cytosol_0)
   Genes: Lelliottia_amnigena_S18_bc18__testmultiplegenomes.RAST.CDS.4199 and Lelliottia_amnigena_S18_bc18__testmultiplegenomes.RAST.CDS.4200

6. succinyl-CoA:enzyme N6-(dihydrolipoyl)lysine S-succinyltransferase, EC 2.3.1.61
   Succinyl-CoA + Dihydrolipoamide ⇌ CoA + S-Succinyldihydrolipoamide  (cytosol_0)
   Genes: Lelliottia_amnigena_S18_bc18__testmultiplegenomes.RAST.CDS.4198 or Lelliottia_amnigena_S18_bc18__testmultiplegenomes.RAST.CDS.4197

7. 3-Carboxy-1-hydroxypropyl-ThPP:lipoamde, EC 1.2.4.2
   Lipoamide + 3-Carboxy-1-hydroxypropyl-ThPP ⇌ TPP + S-Succinyldihydrolipoamide  (cytosol_0)
   Genes: Lelliottia_amnigena_S18_bc18__testmultiplegenomes.RAST.CDS.4196

8. 2-Oxoglutarate:Thiamin diphosphate 2-oxidoreductase(decarboxylating, EC 1.2.4.2
   2-Oxoglutarate + TPP + H+ → CO2 + 3-Carboxy-1-hydroxypropyl-ThPP  (cytosol_0)
   Genes: Lelliottia_amnigena_S18_bc18__testmultiplegenomes.RAST.CDS.4196

9. S malate hydro lyase fumarate forming, EC 4.2.1.2
   L-Malate ⇌ H2O + Fumarate  (cytosol_0)
   Genes: (Lelliottia_amnigena_S18_bc18__testmultiplegenomes.RAST.CDS.870 or Lelliottia_amnigena_S18_bc18__testmultiplegenomes.RAST.CDS.871 or Lelliottia_amnigena_S18_bc18__testmultiplegenomes.RAST.CDS.872) or Lelliottia_amnigena_S18_bc18__testmultiplegenomes.RAST.CDS.4949 or Lelliottia_amnigena_S18_bc18__testmultiplegenomes.RAST.CDS.4948

10. Isocitrate:NADP+ oxidoreductase (decarboxylating), EC 1.1.1.42
   NADP + Isocitrate ⇌ NADPH + H+ + Oxalosuccinate  (cytosol_0)
   Genes: Lelliottia_amnigena_S18_bc18__testmultiplegenomes.RAST.CDS.4673

11. oxalosuccinate carboxy lyase 2 oxoglutarate forming, EC 1.1.1.42, 4.1.1.-
   H+ + Oxalosuccinate → CO2 + 2-Oxoglutarate  (cytosol_0)
   Genes: Lelliottia_amnigena_S18_bc18__testmultiplegenomes.RAST.CDS.4673

Genes: Lelliottia_amnigena_S18_bc18__testmultiplegenomes.RAST.CDS.4673, Lelliottia_amnigena_S18_bc18__testmultiplegenomes.RAST.CDS.4196, Lelliottia_amnigena_S18_bc18__testmultiplegenomes.RAST.CDS.4198, Lelliottia_amnigena_S18_bc18__testmultiplegenomes.RAST.CDS.4197, Lelliottia_amnigena_S18_bc18__testmultiplegenomes.RAST.CDS.2272, Lelliottia_amnigena_S18_bc18__testmultiplegenomes.RAST.CDS.4199, Lelliottia_amnigena_S18_bc18__testmultiplegenomes.RAST.CDS.4200, Lelliottia_amnigena_S18_bc18__testmultiplegenomes.RAST.CDS.870, Lelliottia_amnigena_S18_bc18__testmultiplegenomes.RAST.CDS.871, Lelliottia_amnigena_S18_bc18__testmultiplegenomes.RAST.CDS.872, Lelliottia_amnigena_S18_bc18__testmultiplegenomes.RAST.CDS.4949, Lelliottia_amnigena_S18_bc18__testmultiplegenomes.RAST.CDS.4948, Lelliottia_amnigena_S18_bc18__testmultiplegenomes.RAST.CDS.338, Lelliottia_amnigena_S18_bc18__testmultiplegenomes.RAST.CDS.339, Lelliottia_amnigena_S18_bc18__testmultiplegenomes.RAST.CDS.336, Lelliottia_amnigena_S18_bc18__testmultiplegenomes.RAST.CDS.337, Lelliottia_amnigena_S18_bc18__testmultiplegenomes.RAST.CDS.3643, Lelliottia_amnigena_S18_bc18__testmultiplegenomes.RAST.CDS.4190, Lelliottia_amnigena_S18_bc18__testmultiplegenomes.RAST.CDS.4189, Lelliottia_amnigena_S18_bc18__testmultiplegenomes.RAST.CDS.4191

Subsystem: Citrate cycle (TCA cycle)